Glycolate biosynthesis in Duffyella gerundensis

Class: Organic acid metabolism. Proteins placed by automatic annotation (unreviewed entries).

Sub-pathway: glycolate from 2-phosphoglycolate
Step 1 of 1: phosphoglycolate phosphatase (EC 3.1.3.18). Genes: gph (EM595_0331, A0A0U5KZL4)
  2-phosphoglycolate + H2O = glycolate + phosphate [RHEA:14369]
